Phosphate and sulfur in Paenibacillus chitinolyticus NBRC 15660
Subsystem of EMBL GEMs Paenibacillus chitinolyticus NBRC 15660, a genome-scale metabolic model of Paenibacillus chitinolyticus NBRC 15660. It holds 8 reactions and 2 genes.
The model file names no subsystems; reactions are grouped by the subsystem or pathway that their identifiers have in BiGG, VMH, KEGG or MetaCyc, so a group may be only a fragment of its pathway.

1. FMN dependent monooxygenase  ethanesulfonate
   O2 + Ethanesulfonate + Flavin mononucleotide reduced => Acetaldehyde + FMN + H+ + H2O + Sulfite  (cytosol)
   Genes: PC41400_RS23260

2. Sulfite reductase  NADPH2, EC 1.8.1.2
   4 H+ + 3 NADPH + Sulfite => 3 H2O + Hydrogen sulfide + 3 NADP+  (cytosol)
   Genes: PC41400_RS19665

3. FmnRD dependent monooxygenase  methanesulfonate
   Methanesulfonate + O2 + Flavin mononucleotide reduced => Formaldehyde + FMN + H+ + H2O + Sulfite  (cytosol)
   Genes: PC41400_RS23260

4. FMN dependent monooxygenase  butanesulfonate
   O2 + Butanesulfonate + Flavin mononucleotide reduced => Butanal + FMN + H+ + H2O + Sulfite  (cytosol)
   Genes: PC41400_RS23260

5. FMN dependent monooxygenase  hexanesulfonate
   O2 + Flavin mononucleotide reduced + Hexanesulfonate => FMN + H+ + H2O + Sulfite + Hexanal  (cytosol)
   Genes: PC41400_RS23260

6. FMN dependent monooxygenase  taurine
   O2 + Taurine + Flavin mononucleotide reduced => FMN + H+ + H2O + Sulfite + Aminoacetaldehyde  (cytosol)
   Genes: PC41400_RS23260

7. FMN dependent monooxygenase  sulfoacetate
   O2 + Flavin mononucleotide reduced + Sulfoacetate => FMN + Glyoxylate + H+ + H2O + Sulfite  (cytosol)
   Genes: PC41400_RS23260

8. FMN dependent monooxygenase  isethionate
   O2 + Flavin mononucleotide reduced + Isethionate => FMN + Glycolaldehyde + H+ + H2O + Sulfite  (cytosol)
   Genes: PC41400_RS23260

Genes: PC41400_RS23260, PC41400_RS19665